A KEGG organism pathway
Organism: Tissierella sp. MB52-C2 (Prokaryotes > Bacteria > other Bacillota > Tissierella)
Genes are placed on KEGG's reference pathway by orthology. The organism may not use every step.

Reaction sequence 1:
1. Glycine + Lipoylprotein <=> [Protein]-S8-aminomethyldihydrolipoyllysine + CO2 (R03425, EC 1.4.4.2). Catalysed by glycine cleavage system P protein (glycine dehydrogenase) subunit 1: gcvPA (RBU61_02780), gcvPA (RBU61_10135); glycine cleavage system P protein (glycine dehydrogenase) subunit 2: gcvPB (RBU61_02785), gcvPB (RBU61_10130).
2. [Protein]-S8-aminomethyldihydrolipoyllysine + Tetrahydrofolate <=> Dihydrolipoylprotein + 5,10-Methylenetetrahydrofolate + Ammonia (R04125, EC 2.1.2.10). Catalysed by glycine cleavage system T protein (aminomethyltransferase): gcvT (RBU61_02770).
3. Dihydrolipoylprotein => Lipoylprotein. Dihydrolipoylprotein + NAD+ <=> Lipoylprotein + NADH + H+ (R03815, EC 1.8.1.4). Catalysed by dihydrolipoyl dehydrogenase: lpdA (RBU61_00530), RBU61_01620, lpdA (RBU61_02790).
4. From the substrate of step 2: Glycine + Tetrahydrofolate => Ammonia + 5,10-Methylenetetrahydrofolate. Glycine + Tetrahydrofolate + NAD+ <=> 5,10-Methylenetetrahydrofolate + Ammonia + CO2 + NADH + H+ (R01221, EC 1.4.1.27). Catalysed by glycine cleavage system P protein (glycine dehydrogenase) subunit 1: gcvPA; glycine cleavage system P protein (glycine dehydrogenase) subunit 2: gcvPB; dihydrolipoyl dehydrogenase: lpdA, RBU61_01620; glycine cleavage system T protein (aminomethyltransferase): gcvT; glycine cleavage system H protein: gcvH (RBU61_02775).

Reaction sequence 2 (genes listed for only part of it):
1. L-Aspartate => 4-Phospho-L-aspartate. ATP + L-Aspartate <=> ADP + 4-Phospho-L-aspartate (R00480, EC 2.7.2.4). Catalysed by aspartate kinase: dapG (RBU61_02380), RBU61_18290, RBU61_18795.
2. 4-Phospho-L-aspartate => L-Aspartate 4-semialdehyde. L-Aspartate 4-semialdehyde + Orthophosphate + NADP+ <=> 4-Phospho-L-aspartate + NADPH + H+ (R02291, EC 1.2.1.11). Catalysed by aspartate-semialdehyde dehydrogenase: RBU61_00265.
3. L-Aspartate 4-semialdehyde <=> L-Homoserine. L-Homoserine + NAD+ <=> L-Aspartate 4-semialdehyde + NADH + H+ (R01773, EC 1.1.1.3). Catalysed by homoserine dehydrogenase: RBU61_18790. Alternatively: L-Homoserine + NADP+ <=> L-Aspartate 4-semialdehyde + NADPH + H+ (R01775, EC 1.1.1.3). Catalysed by homoserine dehydrogenase: RBU61_18790.
4. L-Homoserine => O-Phospho-L-homoserine. Reaction R01771. No gene is listed for this step.
5. O-Phospho-L-homoserine => L-Threonine. Reaction R01466. No gene is listed for this step.

Reaction sequence 3 (genes listed for only part of it):
1. 3-Phospho-D-glycerate <=> 3-Phosphonooxypyruvate. 3-Phospho-D-glycerate + NAD+ <=> 3-Phosphonooxypyruvate + NADH + H+ (R01513, EC 1.1.1.95). Catalysed by D-3-phosphoglycerate dehydrogenase / 2-oxoglutarate reductase: RBU61_15740.
2. 3-Phosphonooxypyruvate <=> O-Phospho-L-serine. Reaction R04173. No gene is listed for this step.
3. O-Phospho-L-serine => L-Serine. O-Phospho-L-serine + H2O <=> L-Serine + Orthophosphate (R00582, EC 3.1.3.3). Catalysed by phosphoserine phosphatase: RBU61_07455.

Further reactions:
  Glycine <=> L-Serine. 5,10-Methylenetetrahydrofolate + Glycine + H2O <=> Tetrahydrofolate + L-Serine (R00945, EC 2.1.2.1). Catalysed by glycine hydroxymethyltransferase: glyA (RBU61_09095).
  L-Serine => Pyruvate. L-Serine <=> Pyruvate + Ammonia (R00220, EC 4.3.1.17, 4.3.1.19). Catalysed by L-serine dehydratase: sdaAA (RBU61_04470), sdaAB (RBU61_04475); threonine dehydratase: RBU61_01005.
  L-Threonine <=> Glycine. L-Threonine <=> Glycine + Acetaldehyde (R00751, EC 4.1.2.48). Catalysed by threonine aldolase: RBU61_01575.
  Glycine <=> L-2-Amino-3-oxobutanoic acid. Acetyl-CoA + Glycine <=> CoA + L-2-Amino-3-oxobutanoic acid (R00371, EC 2.3.1.29). Catalysed by glycine C-acetyltransferase: RBU61_03575.
  Glycine <=> L-Allothreonine. L-Allothreonine <=> Glycine + Acetaldehyde (R06171, EC 4.1.2.48). Catalysed by threonine aldolase: RBU61_01575.
  L-Threonine => 2-Oxobutanoate. L-Threonine <=> 2-Oxobutanoate + Ammonia (R00996, EC 4.3.1.19). Catalysed by threonine dehydratase: RBU61_01005.
  L-Serine <=> D-Serine (R00589, EC 5.1.1.10). Catalysed by amino-acid racemase: RBU61_02045.
  D-Serine <=> Pyruvate. D-Serine <=> Pyruvate + Ammonia (R00221, EC 4.3.1.18). Catalysed by D-serine dehydratase: RBU61_10430.
  L-Serine => Phosphatidylserine. CDP-diacylglycerol + L-Serine <=> CMP + Phosphatidylserine (R01800, EC 2.7.8.8). Catalysed by CDP-diacylglycerol---serine O-phosphatidyltransferase: pssA (RBU61_17185).
  L-Serine => L-Tryptophan. L-Serine + Indoleglycerol phosphate <=> L-Tryptophan + D-Glyceraldehyde 3-phosphate + H2O (R02722, EC 4.2.1.20). Catalysed by tryptophan synthase alpha chain: trpA (RBU61_15865); tryptophan synthase beta chain: trpB (RBU61_00635), trpB (RBU61_15870).
  2-Phospho-D-glycerate <=> 3-Phospho-D-glycerate (R01518, EC 5.4.2.11, 5.4.2.12). Catalysed by 2,3-bisphosphoglycerate-dependent phosphoglycerate mutase: RBU61_02035, RBU61_12725; 2,3-bisphosphoglycerate-independent phosphoglycerate mutase: gpmI (RBU61_03810); 2,3-bisphosphoglycerate-independent phosphoglycerate mutase: RBU61_00960.

Name of this pathway: Glycine, serine and threonine metabolism - Tissierella sp. MB52-C2
KEGG pathway tiz00260
Class: Metabolism > Amino acid metabolism

Serine is derived from 3-phospho-D-glycerate, an intermediate of glycolysis, and glycine is derived from serine. Threonine is an essential amino acid, which animals cannot synthesize. In bacteria and plants, threonine is derived from aspartate.

Modules complete in this genome:
  Glycine cleavage system (M00621)
